Protein modification > lipidation > Cys-linked prenylation > type-I protein prenyltransferase heterodimer > subunit alpha
Physcomitrium patens, MapMan bin assignment (PLAZA 5.0)

Identifier: 18.3.2.1.1
Parent bin: Protein modification > lipidation > Cys-linked prenylation > type-I protein prenyltransferase heterodimer

Genes assigned to this bin (1):
- LOC112286658 (protein farnesyltransferase/geranylgeranyltransferase type-1 subunit alpha)
